Organism: Hymenobacter arizonensis. Proteins placed by automatic annotation (unreviewed entries).

Member: thymidylate synthase (EC 2.1.1.45). Genes: thyA (SAMN04515668_0646, A0A1I5TZE7)
  dUMP + (6R)-5,10-methylene-5,6,7,8-tetrahydrofolate = 7,8-dihydrofolate + dTMP [RHEA:12104]

Pathway: dTTP biosynthesis (pyrimidine metabolism) in Hymenobacter arizonensis.
